Pathway: Fatty acid degradation - Mycolicibacterium vaccae
KEGG pathway mvq00071
Organism: Mycolicibacterium vaccae (Prokaryotes > Bacteria > Actinomycetota > Mycolicibacterium)
Projected from a reference pathway through KEGG orthologs, so not all of it need apply to this organism.
Class: Metabolism > Lipid metabolism

beta-Oxidation (module M00087, complete in this genome)
(1) Palmitoyl-CoA => trans-Hexadec-2-enoyl-CoA. Palmitoyl-CoA + FAD <=> trans-Hexadec-2-enoyl-CoA + FADH2 (R01279, EC 1.3.3.6, 1.3.8.7, 1.3.8.8). Catalysed by acyl-CoA oxidase: MYVA_3631; acyl-CoA dehydrogenase: MYVA_0111, MYVA_1742, MYVA_4666, MYVA_4002, fadE2 (MYVA_0933), MYVA_1652, MYVA_3722, MYVA_3750, MYVA_4007, MYVA_4012, MYVA_4995, MYVA_1729, MYVA_5645, fadE25_2 (MYVA_2460); long-chain-acyl-CoA dehydrogenase: MYVA_4365, fadE20_2 (MYVA_2315).
(2) trans-Hexadec-2-enoyl-CoA <=> (S)-3-Hydroxyhexadecanoyl-CoA. (S)-3-Hydroxyhexadecanoyl-CoA <=> trans-Hexadec-2-enoyl-CoA + H2O (R04738, EC 4.2.1.17). Catalysed by enoyl-CoA hydratase: MYVA_4511, MYVA_3881, echA12 (MYVA_2638), echA17 (MYVA_1977); 3-hydroxyacyl-CoA dehydrogenase / enoyl-CoA hydratase / 3-hydroxybutyryl-CoA epimerase: MYVA_4894, MYVA_4984.
(3) (S)-3-Hydroxyhexadecanoyl-CoA <=> 3-Oxopalmitoyl-CoA. (S)-3-Hydroxyhexadecanoyl-CoA + NAD+ <=> 3-Oxopalmitoyl-CoA + NADH + H+ (R04737, EC 1.1.1.35). Catalysed by 3-hydroxyacyl-CoA dehydrogenase / enoyl-CoA hydratase / 3-hydroxybutyryl-CoA epimerase: MYVA_4894, MYVA_4984.
(4) 3-Oxopalmitoyl-CoA <=> Tetradecanoyl-CoA + Acetyl-CoA. Tetradecanoyl-CoA + Acetyl-CoA <=> CoA + 3-Oxopalmitoyl-CoA (R03991, EC 2.3.1.16). Catalysed by acetyl-CoA acyltransferase: MYVA_4367, MYVA_4008, MYVA_2524, ltp2 (MYVA_4521), MYVA_1887.
(5) Tetradecanoyl-CoA => trans-Tetradec-2-enoyl-CoA. Tetradecanoyl-CoA + FAD <=> trans-Tetradec-2-enoyl-CoA + FADH2 (R03990, EC 1.3.3.6, 1.3.8.7, 1.3.8.8). Catalysed by acyl-CoA oxidase: MYVA_3631; acyl-CoA dehydrogenase: MYVA_0111, MYVA_1742, MYVA_4666, MYVA_4002, fadE2, MYVA_1652, MYVA_3722, MYVA_3750, MYVA_4007, MYVA_4012, MYVA_4995, MYVA_1729, MYVA_5645, fadE25_2; long-chain-acyl-CoA dehydrogenase: MYVA_4365, fadE20_2.
(6) trans-Tetradec-2-enoyl-CoA <=> (S)-3-Hydroxytetradecanoyl-CoA. (S)-3-Hydroxytetradecanoyl-CoA <=> trans-Tetradec-2-enoyl-CoA + H2O (R04740, EC 4.2.1.17). Catalysed by enoyl-CoA hydratase: MYVA_4511, MYVA_3881, echA12, echA17; 3-hydroxyacyl-CoA dehydrogenase / enoyl-CoA hydratase / 3-hydroxybutyryl-CoA epimerase: MYVA_4894, MYVA_4984.
(7) (S)-3-Hydroxytetradecanoyl-CoA <=> 3-Oxotetradecanoyl-CoA. (S)-3-Hydroxytetradecanoyl-CoA + NAD+ <=> 3-Oxotetradecanoyl-CoA + NADH (R04739, EC 1.1.1.35). Catalysed by 3-hydroxyacyl-CoA dehydrogenase / enoyl-CoA hydratase / 3-hydroxybutyryl-CoA epimerase: MYVA_4894, MYVA_4984.
(8) 3-Oxotetradecanoyl-CoA <=> Lauroyl-CoA + Acetyl-CoA. Lauroyl-CoA + Acetyl-CoA <=> CoA + 3-Oxotetradecanoyl-CoA (R03858, EC 2.3.1.16). Catalysed by acetyl-CoA acyltransferase: MYVA_4367, MYVA_4008, MYVA_2524, ltp2, MYVA_1887.
(9) Lauroyl-CoA => 2-trans-Dodecenoyl-CoA. Lauroyl-CoA + FAD <=> 2-trans-Dodecenoyl-CoA + FADH2 (R03857, EC 1.3.3.6, 1.3.8.7, 1.3.8.8). Catalysed by acyl-CoA oxidase: MYVA_3631; acyl-CoA dehydrogenase: MYVA_0111, MYVA_1742, MYVA_4666, MYVA_4002, fadE2, MYVA_1652, MYVA_3722, MYVA_3750, MYVA_4007, MYVA_4012, MYVA_4995, MYVA_1729, MYVA_5645, fadE25_2; long-chain-acyl-CoA dehydrogenase: MYVA_4365, fadE20_2.
(10) 2-trans-Dodecenoyl-CoA <=> (S)-3-Hydroxydodecanoyl-CoA. (S)-3-Hydroxydodecanoyl-CoA <=> 2-trans-Dodecenoyl-CoA + H2O (R04170, EC 4.2.1.17). Catalysed by enoyl-CoA hydratase: MYVA_4511, MYVA_3881, echA12, echA17; 3-hydroxyacyl-CoA dehydrogenase / enoyl-CoA hydratase / 3-hydroxybutyryl-CoA epimerase: MYVA_4894, MYVA_4984.
(11) (S)-3-Hydroxydodecanoyl-CoA <=> 3-Oxododecanoyl-CoA. (S)-3-Hydroxydodecanoyl-CoA + NAD+ <=> 3-Oxododecanoyl-CoA + NADH + H+ (R04741, EC 1.1.1.35). Catalysed by 3-hydroxyacyl-CoA dehydrogenase / enoyl-CoA hydratase / 3-hydroxybutyryl-CoA epimerase: MYVA_4894, MYVA_4984.
(12) 3-Oxododecanoyl-CoA <=> Decanoyl-CoA + Acetyl-CoA. Decanoyl-CoA + Acetyl-CoA <=> CoA + 3-Oxododecanoyl-CoA (R04742, EC 2.3.1.16). Catalysed by acetyl-CoA acyltransferase: MYVA_4367, MYVA_4008, MYVA_2524, ltp2, MYVA_1887.
(13) Decanoyl-CoA => trans-Dec-2-enoyl-CoA. Decanoyl-CoA + FAD <=> trans-Dec-2-enoyl-CoA + FADH2 (R04754, EC 1.3.3.6, 1.3.8.7, 1.3.8.8). Catalysed by acyl-CoA oxidase: MYVA_3631; acyl-CoA dehydrogenase: MYVA_0111, MYVA_1742, MYVA_4666, MYVA_4002, fadE2, MYVA_1652, MYVA_3722, MYVA_3750, MYVA_4007, MYVA_4012, MYVA_4995, MYVA_1729, MYVA_5645, fadE25_2; long-chain-acyl-CoA dehydrogenase: MYVA_4365, fadE20_2.
(14) trans-Dec-2-enoyl-CoA <=> (S)-Hydroxydecanoyl-CoA. (S)-Hydroxydecanoyl-CoA <=> trans-Dec-2-enoyl-CoA + H2O (R04744, EC 4.2.1.17). Catalysed by enoyl-CoA hydratase: MYVA_4511, MYVA_3881, echA12, echA17; 3-hydroxyacyl-CoA dehydrogenase / enoyl-CoA hydratase / 3-hydroxybutyryl-CoA epimerase: MYVA_4894, MYVA_4984.
(15) (S)-Hydroxydecanoyl-CoA <=> 3-Oxodecanoyl-CoA. Reaction R04743. No gene is listed for this step.
(16) 3-Oxodecanoyl-CoA <=> Octanoyl-CoA + Acetyl-CoA. Octanoyl-CoA + Acetyl-CoA <=> CoA + 3-Oxodecanoyl-CoA (R03778, EC 2.3.1.16). Catalysed by acetyl-CoA acyltransferase: MYVA_4367, MYVA_4008, MYVA_2524, ltp2, MYVA_1887.
(17) Octanoyl-CoA => trans-Oct-2-enoyl-CoA. Octanoyl-CoA + FAD <=> trans-Oct-2-enoyl-CoA + FADH2 (R03777, EC 1.3.3.6, 1.3.8.7, 1.3.8.8). Catalysed by acyl-CoA oxidase: MYVA_3631; acyl-CoA dehydrogenase: MYVA_0111, MYVA_1742, MYVA_4666, MYVA_4002, fadE2, MYVA_1652, MYVA_3722, MYVA_3750, MYVA_4007, MYVA_4012, MYVA_4995, MYVA_1729, MYVA_5645, fadE25_2; long-chain-acyl-CoA dehydrogenase: MYVA_4365, fadE20_2.
(18) trans-Oct-2-enoyl-CoA <=> (S)-3-Hydroxyoctanoyl-CoA. (S)-3-Hydroxyoctanoyl-CoA <=> trans-Oct-2-enoyl-CoA + H2O (R04746, EC 4.2.1.17). Catalysed by enoyl-CoA hydratase: MYVA_4511, MYVA_3881, echA12, echA17; 3-hydroxyacyl-CoA dehydrogenase / enoyl-CoA hydratase / 3-hydroxybutyryl-CoA epimerase: MYVA_4894, MYVA_4984.
(19) (S)-3-Hydroxyoctanoyl-CoA <=> 3-Oxooctanoyl-CoA. (S)-3-Hydroxyoctanoyl-CoA + NAD+ <=> 3-Oxooctanoyl-CoA + NADH + H+ (R04745, EC 1.1.1.35). Catalysed by 3-hydroxyacyl-CoA dehydrogenase / enoyl-CoA hydratase / 3-hydroxybutyryl-CoA epimerase: MYVA_4894, MYVA_4984.
(20) 3-Oxooctanoyl-CoA <=> Hexanoyl-CoA + Acetyl-CoA. Hexanoyl-CoA + Acetyl-CoA <=> CoA + 3-Oxooctanoyl-CoA (R04747, EC 2.3.1.16). Catalysed by acetyl-CoA acyltransferase: MYVA_4367, MYVA_4008, MYVA_2524, ltp2, MYVA_1887.
(21) Hexanoyl-CoA => trans-Hex-2-enoyl-CoA. Hexanoyl-CoA + FAD <=> trans-Hex-2-enoyl-CoA + FADH2 (R04751, EC 1.3.3.6, 1.3.8.7, 1.3.8.8). Catalysed by acyl-CoA oxidase: MYVA_3631; acyl-CoA dehydrogenase: MYVA_0111, MYVA_1742, MYVA_4666, MYVA_4002, fadE2, MYVA_1652, MYVA_3722, MYVA_3750, MYVA_4007, MYVA_4012, MYVA_4995, MYVA_1729, MYVA_5645, fadE25_2; long-chain-acyl-CoA dehydrogenase: MYVA_4365, fadE20_2.
(22) trans-Hex-2-enoyl-CoA <=> (S)-Hydroxyhexanoyl-CoA. (S)-Hydroxyhexanoyl-CoA <=> trans-Hex-2-enoyl-CoA + H2O (R04749, EC 4.2.1.17). Catalysed by enoyl-CoA hydratase: MYVA_4511, MYVA_3881, echA12, echA17; 3-hydroxyacyl-CoA dehydrogenase / enoyl-CoA hydratase / 3-hydroxybutyryl-CoA epimerase: MYVA_4894, MYVA_4984.
(23) (S)-Hydroxyhexanoyl-CoA <=> 3-Oxohexanoyl-CoA. (S)-Hydroxyhexanoyl-CoA + NAD+ <=> 3-Oxohexanoyl-CoA + NADH + H+ (R04748, EC 1.1.1.35). Catalysed by 3-hydroxyacyl-CoA dehydrogenase / enoyl-CoA hydratase / 3-hydroxybutyryl-CoA epimerase: MYVA_4894, MYVA_4984.
(24) 3-Oxohexanoyl-CoA <=> Butanoyl-CoA + Acetyl-CoA. Acetyl-CoA + Butanoyl-CoA <=> CoA + 3-Oxohexanoyl-CoA (R01177, EC 2.3.1.16, 2.3.1.9). Catalysed by acetyl-CoA C-acetyltransferase: MYVA_0265, MYVA_3006, ltp1 (MYVA_3947), MYVA_1875, MYVA_5169, fadA6_1 (MYVA_5186), MYVA_4895, MYVA_4120, MYVA_5108, MYVA_4983, pcaF (MYVA_5341), MYVA_4505, MYVA_4758, MYVA_4697; acetyl-CoA acyltransferase: MYVA_4367, MYVA_4008, MYVA_2524, ltp2, MYVA_1887.
(25) Butanoyl-CoA => Crotonoyl-CoA. Butanoyl-CoA + FAD <=> FADH2 + Crotonoyl-CoA (R01175, EC 1.3.3.6, 1.3.8.7). Catalysed by acyl-CoA oxidase: MYVA_3631; acyl-CoA dehydrogenase: MYVA_0111, MYVA_1742, MYVA_4666, MYVA_4002, fadE2, MYVA_1652, MYVA_3722, MYVA_3750, MYVA_4007, MYVA_4012, MYVA_4995, MYVA_1729, MYVA_5645, fadE25_2.
(26) Crotonoyl-CoA <=> (S)-3-Hydroxybutanoyl-CoA. (S)-3-Hydroxybutanoyl-CoA <=> Crotonoyl-CoA + H2O (R03026, EC 4.2.1.17). Catalysed by enoyl-CoA hydratase: MYVA_4511, MYVA_3881, echA12, echA17; 3-hydroxyacyl-CoA dehydrogenase / enoyl-CoA hydratase / 3-hydroxybutyryl-CoA epimerase: MYVA_4894, MYVA_4984.
(27) (S)-3-Hydroxybutanoyl-CoA <=> Acetoacetyl-CoA. (S)-3-Hydroxybutanoyl-CoA + NAD+ <=> Acetoacetyl-CoA + NADH + H+ (R01975, EC 1.1.1.35). Catalysed by 3-hydroxyacyl-CoA dehydrogenase / enoyl-CoA hydratase / 3-hydroxybutyryl-CoA epimerase: MYVA_4894, MYVA_4984.
(28) Acetoacetyl-CoA <=> Acetyl-CoA. 2 Acetyl-CoA <=> CoA + Acetoacetyl-CoA (R00238, EC 2.3.1.16, 2.3.1.9). Catalysed by acetyl-CoA C-acetyltransferase: MYVA_0265, MYVA_3006, ltp1, MYVA_1875, MYVA_5169, fadA6_1, MYVA_4895, MYVA_4120, MYVA_5108, MYVA_4983, pcaF, MYVA_4505, MYVA_4758, MYVA_4697; acetyl-CoA acyltransferase: MYVA_4367, MYVA_4008, MYVA_2524, ltp2, MYVA_1887.

Further reactions
Hexadecanoic acid <=> Palmitoyl-CoA. ATP + Hexadecanoic acid + CoA <=> AMP + Palmitoyl-CoA + Diphosphate (R01280, EC 6.2.1.3). Catalysed by long-chain-fatty-acid---CoA ligase: fadD4_1 (MYVA_1800), MYVA_3496, MYVA_4824, MYVA_4996, MYVA_4891, fadD4_2 (MYVA_1814), MYVA_4058.
(S)-3-Hydroxybutanoyl-CoA <=> (R)-3-Hydroxybutanoyl-CoA (R03276, EC 5.1.2.3). Catalysed by 3-hydroxyacyl-CoA dehydrogenase / enoyl-CoA hydratase / 3-hydroxybutyryl-CoA epimerase: MYVA_4894, MYVA_4984.
Acyl-carrier protein + Long-chain fatty acid <=> Long-chain acyl-[acyl-carrier protein]. ATP + Long-chain fatty acid + Acyl-carrier protein <=> AMP + Diphosphate + Long-chain acyl-[acyl-carrier protein] (R01406, EC 6.2.1.20). Catalysed by long-chain-fatty-acid--[acyl-carrier-protein] ligase: pks16 (MYVA_1825).
Glutaryl-CoA => Crotonoyl-CoA. Glutaryl-CoA + FAD <=> FADH2 + Crotonoyl-CoA + CO2 (R02487, EC 1.3.8.6). Catalysed by glutaryl-CoA dehydrogenase: gcdH (MYVA_2368), MYVA_1691, MYVA_4499.
Primary alcohol <=> Aldehyde. Primary alcohol + NAD+ <=> Aldehyde + NADH + H+ (R00623, EC 1.1.1.1). Catalysed by alcohol dehydrogenase: MYVA_0506; S-(hydroxymethyl)glutathione dehydrogenase / alcohol dehydrogenase: MYVA_5046; alcohol dehydrogenase, propanol-preferring: adhA (MYVA_3003), adhX (MYVA_1218), adh2 (MYVA_5929).
Aldehyde <=> Fatty acid. Aldehyde + NAD+ + H2O <=> Fatty acid + NADH + H+ (R00631, EC 1.2.1.3). Catalysed by aldehyde dehydrogenase (NAD+): MYVA_1905, MYVA_0102, MYVA_5039, MYVA_4771, MYVA_1655, MYVA_1795, MYVA_2144, aldA_2 (MYVA_2088), aldA1 (MYVA_3720), aldA2 (MYVA_3735), MYVA_3950, MYVA_0249, MYVA_0314.
Fatty acid => omega-Hydroxy fatty acid. Fatty acid + Oxygen + 2 Reduced rubredoxin + 2 H+ <=> omega-Hydroxy fatty acid + 2 Oxidized rubredoxin + H2O (R01347, EC 1.14.15.3). Catalysed by alkane 1-monooxygenase: alkB (MYVA_2975), MYVA_1486.
Oxidized rubredoxin => Reduced rubredoxin. 2 Reduced rubredoxin + NAD+ + H+ <=> 2 Oxidized rubredoxin + NADH (R02000, EC 1.18.1.3). Catalysed by 3-phenylpropionate/trans-cinnamate dioxygenase ferredoxin reductase component: MYVA_1135, MYVA_1023.
Reduced rubredoxin + Alkane => Primary alcohol + Oxidized rubredoxin. Alkane + 2 Reduced rubredoxin + Oxygen + 2 H+ <=> 2 Oxidized rubredoxin + Primary alcohol + H2O (R02281, EC 1.14.15.3). Catalysed by alkane 1-monooxygenase: alkB, MYVA_1486.

Modules complete in this genome
beta-Oxidation, acyl-CoA synthesis (M00086)
beta-Oxidation (M00087)
